Aromatic amino acid biosynthesis in Megamonas hypermegale NCTC10570

Genome GCF_900187035.1 (Negativicutes); 15 of 23 orthologous groups present.

- AroGA, 3-deoxy-D-arabino-heptulosonate 7-phosphate (DAHP) synthase (COG2876; EC 2.5.1.54): CKV65_RS00145 (WP_027889528.1, 337 aa), CKV65_RS06970 (WP_027889404.1, 345 aa)
- AroB, 3-dehydroquinate synthetase (COG0337; EC 4.2.3.4): CKV65_RS04745 (WP_027890809.1, 361 aa)
- AroQ, 3-dehydroquinate dehydratase (COG0757; EC 4.2.1.10): CKV65_RS04435 (WP_027890755.1, 147 aa)
- AroE, Shikimate 5-dehydrogenase (COG0169; EC 1.1.1.25): CKV65_RS01450 (WP_027890557.1, 285 aa)
- AroK, Shikimate kinase (COG0703; EC 2.7.1.71): CKV65_RS04750 (WP_027890810.1, 172 aa)
- AroA, 5-enolpyruvylshikimate-3-phosphate synthase (COG0128; EC 2.5.1.19): CKV65_RS05125 (WP_027890662.1, 433 aa)
- AroC, Chorismate synthase (COG0082; EC 4.2.3.5): CKV65_RS04755 (WP_027890811.1, 381 aa)
- AroH, Chorismate mutase AroH (COG4401; EC 5.4.99.5): CKV65_RS06955 (WP_027889407.1, 118 aa)
- PheA2, Prephenate dehydratase (COG0077; EC 4.2.1.51): CKV65_RS06975 (WP_027889403.1, 279 aa)
- TyrA, Prephenate dehydrogenase (COG0287; EC 1.3.1.12): CKV65_RS00150 (WP_027889529.1, 296 aa)
- TrpE, Anthranilate/para-aminobenzoate synthases component I (COG0147): CKV65_RS09580 (WP_027889108.1, 493 aa)
- PabA, Anthranilate/para-aminobenzoate synthase component II (glutamine amidotransferase) (COG0512): CKV65_RS09575 (WP_027889107.1, 194 aa)
- TrpD, Anthranilate phosphoribosyltransferase glycosyltransferase domain (COG0547; EC 2.4.2.18): CKV65_RS09570 (WP_027889106.1, 337 aa)
- TrpA, Tryptophan synthase alpha chain (COG0159; EC 4.2.1.20): CKV65_RS09560 (WP_027889104.1, 258 aa)
- TrpB, Tryptophan synthase beta chain (COG0133; EC 4.2.1.20): CKV65_RS10870 (WP_027889105.1, 400 aa)
Not found in this genome: AroG1 (COG0722), AroG2 (COG3200), AroD (COG0710), AroK2 (COG1685), PheA (COG1605), TrpF (COG0135), TrpC (COG0134), TrpB2 (COG1350)
